Phospholipid metabolism in Limnobaculum parvum

Class: Lipid metabolism. Proteins placed by automatic annotation (unreviewed entries).

Member: acyl phosphate:glycerol-3-phosphate acyltransferase (EC 2.3.1.275). Genes: plsY (HYN51_06910, A0A2Y9TXH3)
  an acyl phosphate + sn-glycerol 3-phosphate = a 1-acyl-sn-glycero-3-phosphate + phosphate [RHEA:34075]
Member: phosphate acyltransferase (EC 2.3.1.274). Genes: plsX (HYN51_01880, A0A2Y9TV05)
  a fatty acyl-[ACP] + phosphate = an acyl phosphate + holo-[ACP] [RHEA:42292]
